Organism: Ananas comosus
Source: MapMan bin assignment (PLAZA 5.0)

Genes assigned to this bin (17):
Aco000871 Aco001282 Aco001813 Aco002315 Aco005097 Aco005991 Aco013733 Aco014451 Aco014883 Aco015171 Aco017906 Aco021971 Aco024133 Aco024311 Aco027408 Aco030675 LOC109720104

MapMan bin: Cytoskeleton organisation > microtubular network > Kinesin microtubule-based motor protein activities > motor protein (Kinesin-14)
Identifier: 20.1.3.12
Parent bin: Cytoskeleton organisation > microtubular network > Kinesin microtubule-based motor protein activities
